Organism: Streptomyces lincolnensis. Proteins placed by automatic annotation (unreviewed entries).

Member: beta-ketoacyl-[acyl-carrier-protein] synthase III (EC 2.3.1.180). Genes: fabH (SLINC_2732, A0A1B1M8I3), fabH (SLINC_6434, A0A1B1MJ80), fabH (SLINC_6990, A0A1B1MKW8)
  malonyl-[ACP] + acetyl-CoA + H(+) = 3-oxobutanoyl-[ACP] + CO2 + CoA [RHEA:12080]
Member: 3-oxoacyl-[acyl-carrier-protein] reductase (EC 1.1.1.100). Genes: SLINC_0383 (A0A1B1M2F7), SLINC_2078 (A0A1B1M7C7)
  a (3R)-hydroxyacyl-[ACP] + NADP(+) = a 3-oxoacyl-[ACP] + NADPH + H(+) [RHEA:17397]
Member: beta-ketoacyl-[acyl-carrier-protein] synthase I (EC 2.3.1.41); beta-ketoacyl-[acyl-carrier-protein] synthase II (EC 2.3.1.179). Genes: SLINC_2734 (A0A1B1M8K1)
  a fatty acyl-[ACP] + malonyl-[ACP] + H(+) = a 3-oxoacyl-[ACP] + holo-[ACP] + CO2 [RHEA:22836]
  (9Z)-hexadecenoyl-[ACP] + malonyl-[ACP] + H(+) = 3-oxo-(11Z)-octadecenoyl-[ACP] + holo-[ACP] + CO2 [RHEA:55040]
Other members. Genes: acpP (SLINC_2733, A0A1B1M929)

Pathway: fatty acid biosynthesis (lipid metabolism) in Streptomyces lincolnensis.
